# Amino acid metabolism > biosynthesis > aspartate family > asparagine > asparagine aminotransaminase

Organism: Oryza sativa ssp. indica
Source: MapMan bin assignment (PLAZA 5.0)

Genes assigned to this bin (1):
- OsR498G0816409800.01

Identifier: 4.1.2.1.3
Parent bin: Amino acid metabolism > biosynthesis > aspartate family > asparagine
